Motor proteins - Drechmeria coniospora
KEGG pathway dcon04814
Organism: Drechmeria coniospora (Eukaryotes > Fungi > Ascomycetes > Sordariomycetes)
The steps and any description are KEGG's general ones. This genome's genes are matched to them by orthology.
Class: Cellular Processes > Cell motility

## Genes
  DCS_00661 (63713304): (RefSeq) Dynein heavy chain, cytoplasmic [K10413]
  DCS_01108 (63713751): (RefSeq) cytoplasmic dynein 1 intermediate chain 2 [K10415]
  DCS_00076 (63712719): (RefSeq) dynein light intermediate chain [K10416]
  DCS_01063 (63713706): (RefSeq) Dynein light chain-related protein [K10419]
  DCS_07755 (63720398): (RefSeq) putative dynactin ro-3 [K04648]
  DCS_03486 (63716129): (RefSeq) dynactin subunit [K10426]
  DCS_01656 (63714299): (RefSeq) hypothetical protein [K10427]
  DCS_01778 (63714421): (RefSeq) transferase hexapeptide domain protein [K10428]
  DCS_01756 (63714399): (RefSeq) Actin-related protein, ARP1 class [K16575]
  DCS_06920 (63719563): (RefSeq) hypothetical protein [K10364]
  DCS_07366 (63720009): (RefSeq) F-actin capping protein beta subunit [K10365]
  DCS_06522 (63719165): (RefSeq) M protein repeat protein [K16536]
  DCS_02342 (63714985): (RefSeq) Tubulin alpha chain [K07374]
  DCS_03896 (63716539): (RefSeq) alpha-tubulin [K07374]
  DCS_07035 (63719678): (RefSeq) Tubulin beta chain [K07375]
  DCS_05381 (63718024): (RefSeq) hypothetical protein [K10389]
  DCS_00443 (63713086): (RefSeq) kinesin [K10396; EC 5.6.1.3]
  DCS_01451 (63714094): (RefSeq) kinesin [K10392]
  DCS_03746 (63716389): (RefSeq) kinesin protein 2 [K10398]
  DCS_07587 (63720230): (RefSeq) kinesin [K11498]
  DCS_04983 (63717626): (RefSeq) hypothetical protein [K10401]
  DCS_04150 (63716793): (RefSeq) putative kinesin-related protein KLPA [K10405; EC 5.6.1.4]
  DCS_03700 (63716343): (RefSeq) myosin-5 [K10356]
  DCS_05545 (63718188): (RefSeq) putative myosin MYO2 [K10357]
  DCS_04894 (63717537): (RefSeq) myosin type II heavy chain [K10352]
  DCS_05685 (63718328): (RefSeq) actin [K10355]
  DCS_06271 (63718914): (RefSeq) actin lateral binding protein [K17945]
